# Spiroplasma turonicum Tab4c

Carbohydrate-active enzymes of this genome, by CAZy family (locus or protein name [GenBank protein]).
Taxonomy ID: 216946
Lineage: cellular organisms; Bacteria; Bacillati; Mycoplasmatota; Mollicutes; Entomoplasmatales; Spiroplasmataceae; Spiroplasma
Glycoside Hydrolases (GH) in 23 proteins; GlycosylTransferases (GT) in 1 proteins; Carbohydrate Esterases (CE) in 2 proteins

GH1
  STURON_00639 (BgL) [AKU79885.1]
  STURON_00690 (Bgl2) [AKU79936.1]
  STURON_00292 (BglC) [AKU79538.1]
  STURON_00687 (BgL) [AKU79933.1]
  STURON_00592 (BgL) [AKU79838.1]
  STURO_v1c06170 (BglA) [AKU79864.1]
GH13
  STURON_00612 (fragment) [AKU79858.1]
  STURON_00646 (TreA) [AKU79892.1]
  STURON_00611 (DexA) (fragment) [AKU79857.1]
GH18
  STURON_00732 [AKU79978.1]
  STURON_00534 [AKU79780.1]
GH18+GH18
  STURON_00543 [AKU79789.1]
GH32
  STURON_00450 (ScrB) [AKU79696.1]
  STURON_00726 (fragment) [AKU79972.1]
  STURON_00609 [AKU79855.1]
  STURON_00521 [AKU79767.1]
GH38
  STURON_00693 [AKU79939.1]
GH53
  STURON_00439 [AKU79685.1]
GH85
  STURON_00528 [AKU79774.1]
  STURON_00524 [AKU79770.1]
  STURON_00681 [AKU79927.1]
GH170
  STURON_00513 [AKU79759.1]
  STURO_v1c05110 [ALX70777.1]
GTnc
  STURON_0091 (CpS) [AKU79337.1]
CE4
  STURON_001026 [AKU80272.1]
CE9
  STURON_00393 (NagA) [AKU79639.1]